Pentose phosphate pathway in Amblyomma triste

Class: Carbohydrate degradation. Proteins placed by automatic annotation (unreviewed entries).

Sub-pathway: D-ribose 5-phosphate from D-ribulose 5-phosphate (non-oxidative stage)
Step 1 of 1: ribose-5-phosphate isomerase (EC 5.3.1.6). Genes: A0A023GJ62
  aldehydo-D-ribose 5-phosphate = D-ribulose 5-phosphate [RHEA:14657]

Sub-pathway: D-glyceraldehyde 3-phosphate and beta-D-fructose 6-phosphate from D-ribose 5-phosphate and D-xylulose 5-phosphate (non-oxidative stage)
Step 2 of 3: transaldolase (EC 2.2.1.2). Genes: A0A023GIL9
  D-sedoheptulose 7-phosphate + D-glyceraldehyde 3-phosphate = D-erythrose 4-phosphate + beta-D-fructose 6-phosphate [RHEA:17053]

Sub-pathway: D-ribulose 5-phosphate from D-glucose 6-phosphate (oxidative stage)
Step 1 of 3: glucose-6-phosphate dehydrogenase (NADP(+)) (EC 1.1.1.49); glucose-6-phosphate dehydrogenase [NAD(P)(+)] (EC 1.1.1.363). Genes: A0A023G7W5
  D-glucose 6-phosphate + NADP(+) = 6-phospho-D-glucono-1,5-lactone + NADPH + H(+) [RHEA:15841]
Step 2 of 3: 6-phosphogluconolactonase (EC 3.1.1.31). Genes: A0A023GGW8
  6-phospho-D-glucono-1,5-lactone + H2O = 6-phospho-D-gluconate + H(+) [RHEA:12556]
Step 3 of 3: phosphogluconate dehydrogenase (NADP(+)-dependent, decarboxylating) (EC 1.1.1.44). Genes: A0A023GKZ0
  6-phospho-D-gluconate + NADP(+) = D-ribulose 5-phosphate + CO2 + NADPH [RHEA:10116]
